C21-steroid hormone metabolism in Sinosuthora webbiana

Class: Lipid metabolism. Proteins placed by automatic annotation (unreviewed entries).

Member: cholesterol monooxygenase (side-chain-cleaving) (EC 1.14.15.6). Genes: Cyp11a1_2 (SINWEB_R16256, A0A7K4ULP8)
  6 reduced [adrenodoxin] + cholesterol + 3 O2 + 6 H(+) = 4-methylpentanal + pregnenolone + 6 oxidized [adrenodoxin] + 4 H2O [RHEA:35739]
